EMBL GEMs Marmoricola aequoreus NRRL B 24464: Fatty acid activation
Organism: Marmoricola aequoreus NRRL B 24464
3 reactions and 6 genes.
The model file names no subsystems; reactions are grouped by the subsystem or pathway that their identifiers have in BiGG, VMH, KEGG or MetaCyc, so a group may be only a fragment of its pathway.

- ATP + Coenzyme A + Hexadecanoate (n-C16:0) => AMP + Palmitoyl-CoA (n-C16:0CoA) + Diphosphate in the cytosol. Fatty acid  CoA ligase  hexadecanoate (EC 6.2.1.3), encoded by WP_030482825.1 or WP_030484061.1 or WP_030484630.1 or WP_030485581.1 or WP_036194651.1 or WP_051707175.1.
- ATP + Coenzyme A + Hexadecenoate (n-C16:1) => AMP + Hexadecenoyl-CoA (n-C16:1CoA) + Diphosphate in the cytosol. Fatty acid  CoA ligase  hexadecenoate, encoded by WP_030482825.1 or WP_030485581.1 or WP_051707175.1.
- ATP + Coenzyme A + Octadecenoate (n-C18:1) => AMP + Octadecenoyl-CoA (n-C18:1CoA) + Diphosphate in the cytosol. Fatty acid  CoA ligase  octadecenoate, encoded by WP_030482825.1 or WP_030485581.1 or WP_051707175.1.